Organism: Actinophytocola xinjiangensis. Proteins placed by automatic annotation (unreviewed entries).

Member: molybdopterin molybdotransferase (EC 2.10.1.1). Genes: BLA60_35705 (A0A7Z0WEV8), BLA60_35710 (A0A7Z0WHR0), BLA60_19615 (A0A7Z0WKC7), BLA60_14060 (A0A7Z0WMT0)
  adenylyl-molybdopterin + molybdate = Mo-molybdopterin + AMP + H(+) [RHEA:35047]
Member: GTP 3',8-cyclase (EC 4.1.99.22). Genes: moaA (BLA60_16775, A0A7Z0WME7)
  GTP + AH2 + S-adenosyl-L-methionine = (8S)-3',8-cyclo-7,8-dihydroguanosine 5'-triphosphate + 5'-deoxyadenosine + L-methionine + A + H(+) [RHEA:49576]
Member: cyclic pyranopterin monophosphate synthase (EC 4.6.1.17). Genes: moaC (BLA60_19390, A0A7Z0WNR7)
  (8S)-3',8-cyclo-7,8-dihydroguanosine 5'-triphosphate = cyclic pyranopterin phosphate + diphosphate [RHEA:49580]
Other members. Genes: BLA60_19385 (A0A7Z0WK91)

Pathway: molybdopterin biosynthesis (cofactor biosynthesis) in Actinophytocola xinjiangensis.
